Organism: Candidatus Bathyarchaeum, genome GCA_020344315.1 (Other_Archaea); 13 of 21 orthologous groups of one pathway present.

- RpsB, Ribosomal protein S2 (COG0052): JSW14_02505 (UCC59143.1, 213 aa)
- RpsC, Ribosomal protein S3 (COG0092): JSW14_00830 (UCC58500.1, 364 aa)
- RpsD, Ribosomal protein S4 or related protein (COG0522): JSW14_02545 (UCC58806.1, 188 aa)
- RpsE, Ribosomal protein S5 (COG0098): JSW14_00760 (UCC58490.1, 210 aa)
- RpsH, Ribosomal protein S8 (COG0096): JSW14_00785 (UCC59112.1, 130 aa)
- RpsI, Ribosomal protein S9 (COG0103): JSW14_02520 (UCC58801.1, 138 aa)
- RpsJ, Ribosomal protein S10 (COG0051): JSW14_02910 (UCC58865.1, 102 aa)
- RpsK, Ribosomal protein S11 (COG0100): JSW14_02540 (UCC58805.1, 131 aa)
- RpsM, Ribosomal protein S13 (COG0099): JSW14_02550 (UCC59145.1, 152 aa)
- RpsN, Ribosomal protein S14 (COG0199): JSW14_00790 (UCC58494.1, 54 aa)
- RpsO, Ribosomal protein S15P/S13E (COG0184): JSW14_05120 (UCC57758.1, 146 aa)
- RpsQ, Ribosomal protein S17 (COG0186): JSW14_00815 (UCC58497.1, 105 aa)
- RpsS, Ribosomal protein S19 (COG0185): JSW14_05140 (UCC59181.1, 150 aa)
Not found in this genome: RpsA (COG0539), RpsF (COG0360), RpsG (COG0049), RpsL (COG0048), RpsP (COG0228), RpsR (COG0238), RpsT (COG0268), RpsU (COG0828)

Pathway or system: Ribosome 30S subunit.
